Organism: Pisum sativum
Source: MapMan bin assignment (PLAZA 5.0)

Genes assigned to this bin (1):
- Psat7g049360

MapMan bin: Photosynthesis > photophosphorylation > chlororespiration > NADH dehydrogenase-like (NDH) complex > assembly and maintenance > assembly factor (CRR6)
Identifier: 1.1.8.1.6.5
Parent bin: Photosynthesis > photophosphorylation > chlororespiration > NADH dehydrogenase-like (NDH) complex > assembly and maintenance
